Glutathione metabolism in Amycolatopsis camponoti

Class: Sulfur metabolism. Proteins placed by automatic annotation (unreviewed entries).

Member: glutathione gamma-glutamate hydrolase (EC 3.4.19.13); gamma-glutamyltransferase (EC 2.3.2.2). Genes: AA23TX_02273 (A0A6I8LK13)
  an S-substituted glutathione + H2O = an S-substituted L-cysteinylglycine + L-glutamate [RHEA:59468]
  glutathione + H2O = L-cysteinylglycine + L-glutamate [RHEA:28807]
  an N-terminal (5-L-glutamyl)-[peptide] + an alpha-amino acid = 5-L-glutamyl amino acid + an N-terminal L-alpha-aminoacyl-[peptide] [RHEA:23904]
